Heme O biosynthesis in Agromyces mariniharenae

Class: Porphyrin-containing compound metabolism. Proteins placed by automatic annotation (unreviewed entries).

Sub-pathway: heme O from protoheme
Step 1 of 1: heme o synthase (EC 2.5.1.141). Genes: ctaB (FYC51_16925, A0A5S4V0K0)
  heme b + (2E,6E)-farnesyl diphosphate + H2O = Fe(II)-heme o + diphosphate [RHEA:28070]
